Central Metabolism in Devosia epidermidihirudinis E84
Subsystem of EMBL GEMs Devosia epidermidihirudinis E84, a genome-scale metabolic model of Devosia epidermidihirudinis E84. It holds 4 reactions and 4 genes.
The model file names no subsystems; reactions are grouped by the subsystem or pathway that their identifiers have in BiGG, VMH, KEGG or MetaCyc, so a group may be only a fragment of its pathway.

1. Glycerol-3-phosphate dehydrogenase (FAD), EC 1.1.99.5
   FAD + Glycerol 3-phosphate -> Dihydroxyacetone phosphate + FADH2  (cytosol)
   Genes: WP_046138917.1

2. Isobutyryl-CoA mutase, EC 5.4.99.13
   Butanoyl-CoA <-> Isobutyryl-CoA  (cytosol)

3. Inositol 2-dehydrogenase, EC 1.1.1.18
   Myo-Inositol + NAD+ -> H+ + NADH + 2-Inosose  (cytosol)
   Genes: WP_046138164.1 or WP_046139197.1

4. Pyruvate,phosphate dikinase., EC 2.7.9.1
   ATP + Phosphate + Pyruvate -> AMP + H+ + Phosphoenolpyruvate + Diphosphate  (cytosol)
   Genes: WP_082092426.1

Genes: WP_046138917.1, WP_046138164.1, WP_046139197.1, WP_082092426.1